EMBL GEMs Mastigocladopsis repens PCC 10914: Anaplerotic Reactions
Organism: Mastigocladopsis repens PCC 10914
4 reactions and 4 genes.
The model file names no subsystems; reactions are grouped by the subsystem or pathway that their identifiers have in BiGG, VMH, KEGG or MetaCyc, so a group may be only a fragment of its pathway.

1. Malic enzyme (NADP), EC 1.1.1.40
   L-Malate + NADP+ → CO2 + NADPH + Pyruvate  (cytosol)
   Genes: WP_017315608.1

2. Inorganic diphosphatase, EC 3.6.1.1
   H2O + Diphosphate → H+ + 2 Phosphate  (cytosol)
   Genes: WP_017315393.1 or WP_017315701.1

3. Inorganic triphosphatase, EC 3.6.1.25
   H2O + Inorganic triphosphate → H+ + Phosphate + Diphosphate  (cytosol)
   Genes: WP_017315701.1

4. Phosphoenolpyruvate carboxylase, EC 4.1.1.31
   CO2 + H2O + Phosphoenolpyruvate → H+ + Oxaloacetate + Phosphate  (cytosol)
   Genes: WP_017315603.1